Valine, leucine, and isoleucine metabolism in Nosocomiicoccus massiliensis NP2
Subsystem of AGORA2 Nosocomiicoccus massiliensis NP2, a genome-scale metabolic model of Nosocomiicoccus massiliensis NP2, version 2.01. It holds 11 reactions and 3 genes.
Reactions are grouped by the subsystem they have in other AGORA2 strains.

1. (S)-2-methylbutanoyl-CoA:enzyme N6-(dihydrolipoyl)lysine S-(2-methylbutanoyl)transferase, EC 2.3.1.168
   2-methylbutanoyl-CoA(4-) + dihydrolipoamide <=> S-(2-Methylbutanoyl)-dihydrolipoamide + CoA  (cytoplasm)

2. 3-methylbutanoyl-CoA:enzyme N6-(dihydrolipoyl)lysine, EC 2.3.1.168
   dihydrolipoamide + Isovaleryl-CoA <=> S-(2-Methylbutanoyl)-dihydrolipoamide + CoA  (cytoplasm)

3. LPAMMBT2, EC 1.2.4.4
   2-Methyl-1-hydroxybutyl-TPP + lipoamide <=> S-(2-Methylbutanoyl)-dihydrolipoamide + Thiamine diphosphate  (cytoplasm)
   Genes: TJ68_RS01360 and TJ68_RS01365

4. Branched-chain alpha-keto acid dehydrogenase, E1 component, beta subunit (EC 1.2.4.4)
   3-methyl-2-oxobutanoate + H+ + Thiamine diphosphate => 2-Methyl-1-hydroxypropyl-TPP + CO2  (cytoplasm)
   Genes: TJ68_RS01360 and TJ68_RS01365

5. LPAMMPT, EC 1.2.4.4
   2-Methyl-1-hydroxypropyl-TPP + lipoamide <=> S-(2-Methylpropanoyl)-dihydrolipoamide + Thiamine diphosphate  (cytoplasm)
   Genes: TJ68_RS01360 and TJ68_RS01365

6. 3 methyl 2 oxopentanoate decarboxylase, EC 1.2.4.4
   3-methyl-2-oxopentanoate + H+ + Thiamine diphosphate => 2-Methyl-1-hydroxybutyl-TPP + CO2  (cytoplasm)
   Genes: TJ68_RS01360 and TJ68_RS01365

7. 4-methyl-2-oxopentanoate decarboxylase, EC 1.2.4.4
   4-methyl-2-oxopentanoate + H+ + Thiamine diphosphate => 3-Methyl-1-hydroxybutyl-TPP + CO2  (cytoplasm)
   Genes: TJ68_RS01365 and TJ68_RS01360

8. LPAMMBT, EC 1.2.4.4
   3-Methyl-1-hydroxybutyl-TPP + lipoamide <=> S-(3-Methylbutanoyl)-dihydrolipoamide + Thiamine diphosphate  (cytoplasm)
   Genes: TJ68_RS01360 and TJ68_RS01365

9. pyruvatethiamin diphosphate acetaldehydetransferase, EC 2.2.1.6
   H+ + Pyruvate + Thiamine diphosphate => CO2 + Hydroxy ethyl Thiamin diphosphate  (cytoplasm)
   Genes: TJ68_RS06100 and unknown gene

10. Lipoamide synthase, EC 1.2.4.1
   S-Acetyldihydrolipoamide + Thiamine diphosphate => Hydroxy ethyl Thiamin diphosphate + lipoamide  (cytoplasm)
   Genes: unknown gene and TJ68_RS06100

11. Isoleucine Transaminase, EC 2.6.1.42
   2-Oxoglutarate + L-isoleucine <=> 3-methyl-2-oxopentanoate + L-glutamate  (cytoplasm)

Genes: TJ68_RS01360, TJ68_RS01365, TJ68_RS06100